Urea cycle in Prevotella maculosa OT 289
Subsystem of AGORA2 Prevotella maculosa OT 289, a genome-scale metabolic model of Prevotella maculosa OT 289, version 2.01. It holds 4 reactions and 3 genes.
Reactions are grouped by the subsystem they have in other AGORA2 strains.

1. Acetylornithine deacetylase, reversible, EC 3.5.1.14, 3.5.1.16
   N(2)-acetyl-L-ornithine + H2O <-> Acetate + Ornithine  (cytoplasm)
   Genes: HMPREF9944_RS03170

2. ornithine carbamoyltransferase, EC 2.1.3.3
   Carbamoyl phosphate + Ornithine <-> L-citrulline + H+ + phosphate  (cytoplasm)
   Genes: HMPREF9944_RS04020

3. N-acetyl-g-glutamyl-phosphate reductase, EC 1.2.1.38
   2-acetamido-5-oxopentanoate + NADP+ + phosphate <-> N-acetyl-L-gamma-glutamyl phosphate(3-) + H+ + NADPH  (cytoplasm)
   Genes: HMPREF9944_RS04055

4. L-Glutamate 5-Semialdehyde Dehydratase (Spontaneous)
   L-Glutamate 5-semialdehyde -> 1-Pyrroline-5-carboxylate + H2O + H+  (cytoplasm)